FMN biosynthesis in Garciella nitratireducens DSM 15102

Class: Cofactor biosynthesis. Proteins placed by automatic annotation (unreviewed entries).

Sub-pathway: FMN from riboflavin (ATP route)
Step 1 of 1: riboflavin kinase (EC 2.7.1.26); FAD synthase (EC 2.7.7.2). Genes: SAMN02745973_00161 (A0A1T4JWC3)
  riboflavin + ATP = FMN + ADP + H(+) [RHEA:14357]
  FMN + ATP + H(+) = FAD + diphosphate [RHEA:17237]
